One subsystem of EMBL GEMs Hymenobacter norwichensis DSM 15439, a genome-scale metabolic model of Hymenobacter norwichensis DSM 15439: 18 reactions and 27 genes.
The model file names no subsystems; reactions are grouped by the subsystem or pathway that their identifiers have in BiGG, VMH, KEGG or MetaCyc, so a group may be only a fragment of its pathway.

reaction | equation | compartment | EC | gene rule | PMID
Alcohol dehydrogenase (ethanol, NADP) | Ethanol + NADP+ <-> Acetaldehyde + H+ + NADPH | cytosol | 1.1.1.1, 1.1.1.184, 1.1.1.2 | WP_022822291.1 or WP_022823333.1 or WP_022824309.1 | -
Enolase | D-Glycerate 2-phosphate <-> H2O + Phosphoenolpyruvate | cytosol | 4.2.1.11 | WP_022822153.1 | -
Pyruvate kinase | ADP + H+ + Phosphoenolpyruvate -> ATP + Pyruvate | cytosol | 2.7.1.40 | WP_022824051.1 or WP_022824053.1 | -
Glycine-cleavage complex | NAD+ + Dihydrolipolprotein -> H+ + NADH + Lipoylprotein | cytosol | 1.8.1.4 | WP_022824235.1 or WP_022825203.1 | -
Hexokinase (D-glucose:ATP) | ATP + D-Glucose -> ADP + D-Glucose 6-phosphate + H+ | cytosol | 2.7.1.2 | WP_022823835.1 or WP_026880093.1 | -
PEPCK re | GTP + Oxaloacetate -> CO2 + GDP + Phosphoenolpyruvate | cytosol | 4.1.1.32 | WP_022824849.1 | -
Phosphoglycerate mutase | D-Glycerate 2-phosphate <-> 3-Phospho-D-glycerate | cytosol | 5.4.2.12 | WP_022826379.1 or WP_026879941.1 or WP_026880468.1 or WP_026880518.1 | -
Phosphoglycerate kinase | 3-Phospho-D-glycerate + ATP <-> 3-Phospho-D-glyceroyl phosphate + ADP | cytosol | 2.7.2.3 | WP_022823310.1 | -
Glyceraldehyde-3-phosphate dehydrogenase | Glyceraldehyde 3-phosphate + NAD+ + Phosphate <-> 3-Phospho-D-glyceroyl phosphate + H+ + NADH | cytosol | 1.2.1.59 | WP_022824697.1 | -
Fructose-bisphosphate aldolase | D-Fructose 1,6-bisphosphate <-> Dihydroxyacetone phosphate + Glyceraldehyde 3-phosphate | cytosol | 4.1.2.13 | WP_022824161.1 | -
Triose-phosphate isomerase | Dihydroxyacetone phosphate <-> Glyceraldehyde 3-phosphate | cytosol | 5.3.1.1 | WP_022823310.1 or WP_022825460.1 | -
Fructose-bisphosphatase | D-Fructose 1,6-bisphosphate + H2O -> D-Fructose 6-phosphate + Phosphate | cytosol | 3.1.3.11 | WP_022822912.1 | -
Phosphofructokinase | ATP + D-Fructose 6-phosphate -> ADP + D-Fructose 1,6-bisphosphate + H+ | cytosol | 2.7.1.11 | WP_022824329.1 or WP_026880250.1 | -
1,4-alpha-glucan branching enzyme (glycogen -> bglycogen) | Glycogen -> Branching glycogen | cytosol | 2.4.1.18 | WP_033370735.1 | -
Glycogen debranching enzyme (bglycogen -> glycogen) | Branching glycogen -> Glycogen | cytosol | 2.4.1.18 | - | -
Glycogen phosphorylase | Glycogen + Phosphate -> D-Glucose 1-phosphate | cytosol | - | WP_022825617.1 or WP_033370735.1 | -
Glucose-1-phosphate adenylyltransferase | ATP + D-Glucose 1-phosphate + H+ -> ADPglucose + Diphosphate | cytosol | 2.7.7.27 | WP_026880322.1 | -
Glycogen synthase (ADPGlc) | ADPglucose -> ADP + Glycogen + H+ | cytosol | 2.4.1.21 | WP_022823951.1 or WP_022825548.1 | -

Genes: WP_022822291.1, WP_022823333.1, WP_022824309.1, WP_022822153.1, WP_022824161.1, WP_022822912.1, WP_022824697.1, WP_022824235.1, WP_022825203.1, WP_033370735.1, WP_022825617.1, WP_022823951.1, WP_022825548.1, WP_026880322.1, WP_022823835.1, WP_026880093.1, WP_022824849.1, WP_022824329.1, WP_026880250.1, WP_022823310.1, WP_022826379.1, WP_026879941.1, WP_026880468.1, WP_026880518.1, WP_022824051.1, WP_022824053.1, WP_022825460.1

Subsystem: Glycolysis / Gluconeogenesis